TRNA-queuosine biosynthesis in Sphingomonas abaci

Class: tRNA modification. Proteins placed by automatic annotation (unreviewed entries).

Member: preQ1 synthase (EC 1.7.1.13). Genes: queF (GGQ96_003827, A0A7W7EZC9)
  7-aminomethyl-7-carbaguanine + 2 NADP(+) = 7-cyano-7-carbaguanine + 2 NADPH + 3 H(+) [RHEA:13409]
Member: tRNA-guanosine(34) preQ1 transglycosylase (EC 2.4.2.29). Genes: tgt (GGQ96_000771, A0A7W7AI43)
  7-aminomethyl-7-carbaguanine + guanosine(34) in tRNA = 7-aminomethyl-7-carbaguanosine(34) in tRNA + guanine [RHEA:24104]
Member: S-adenosylmethionine:tRNA ribosyltransferase-isomerase (EC 2.4.99.17). Genes: queA (GGQ96_000769, A0A7W7AGL0)
  7-aminomethyl-7-carbaguanosine(34) in tRNA + S-adenosyl-L-methionine = epoxyqueuosine(34) in tRNA + adenine + L-methionine + 2 H(+) [RHEA:32155]
Member: epoxyqueuosine reductase (EC 1.17.99.6). Genes: queG (GGQ96_001795, A0A7W7AKD6)
  epoxyqueuosine(34) in tRNA + AH2 = queuosine(34) in tRNA + A + H2O [RHEA:32159]
